Organism: Ordospora colligata OC4. Proteins placed by automatic annotation (unreviewed entries).

Member: tRNA carboxymethyluridine synthase (EC 2.3.1.311). Genes: M896_091090 (A0A0B2UDP7)
  uridine(34) in tRNA + acetyl-CoA + S-adenosyl-L-methionine + H2O = 5-(carboxymethyl)uridine(34) in tRNA + 5'-deoxyadenosine + L-methionine + CoA + 2 H(+) [RHEA:61020]
Other members. Genes: M896_110320 (A0A0B2UIW7), M896_030950 (A0A0B2UL61), M896_041270 (A0A0B2ULR2), NCS6 (M896_030480, A0A0B2ULW3), M896_010500 (A0A0B2UM22)

Pathway: 5-methoxycarbonylmethyl-2-thiouridine-tRNA biosynthesis (trna modification) in Ordospora colligata OC4.
